Alanine and aspartate metabolism in Bacillus testis DSM 101190
Subsystem of AGORA2 Bacillus testis DSM 101190, a genome-scale metabolic model of Bacillus testis DSM 101190, version 2.01. It holds 8 reactions and 12 genes.

1. Alanine dehydrogenase (EC 1.4.1.1) (ALAD_R)
   L-alanine + Water + Nicotinamide adenine dinucleotide ⇌ proton + Nicotinamide adenine dinucleotide - reduced + Ammonium + Pyruvate  (cytosol)
   Genes: BN1765_RS05040 or BN1765_RS05665

2. Alanine Racemase (ALAR), EC 5.1.1.1
   L-alanine ⇌ D-alanine  (cytosol)
   Genes: BN1765_RS02950

3. D-alanine--D-alanine ligase (EC 6.3.2.4) (ALAALA)
   2 D-alanine + ATP → ADP + D-Alanyl-D-alanine + proton + hydrogenphosphate  (cytosol)
   Genes: BN1765_RS02910

4. Argininosuccinate Lyase (ARGSL), EC 4.3.2.1
   N(omega)-(L-Arginino)succinate ⇌ L-arginine + Fumarate  (cytosol)
   Genes: BN1765_RS15810

5. Argininosuccinate Synthase (ARGSS), EC 6.3.4.5
   L-aspartate + ATP + L-citrulline → AMP + N(omega)-(L-Arginino)succinate + proton + Diphosphate  (cytosol)
   Genes: BN1765_RS15815

6. Asparagine Synthase (Glutamine-Hydrolysing) (ASNS1), EC 6.3.5.4
   L-aspartate + ATP + L-glutamine + Water → AMP + L-asparagine + L-glutamate + proton + Diphosphate  (cytosol)
   Genes: BN1765_RS17645 or BN1765_RS06160

7. L-Asparagine Amidohydrolase / Cyanoamino Acid Metabolism / Nitrogen Metabolism Ec:3.5.1.1 Ec:3.5.1.38 (r0127)
   L-asparagine + Water → L-aspartate + Ammonium  (cytosol)
   Genes: BN1765_RS12520

8. Aspartate Transaminase (ASPTA), EC 2.6.1.1
   2-Oxoglutarate + L-aspartate ⇌ L-glutamate + Oxaloacetate  (cytosol)
   Genes: (BN1765_RS12195 or BN1765_RS16900) or BN1765_RS12355

Genes: BN1765_RS02910, BN1765_RS05040, BN1765_RS05665, BN1765_RS02950, BN1765_RS15810, BN1765_RS15815, BN1765_RS17645, BN1765_RS06160, BN1765_RS12195, BN1765_RS16900, BN1765_RS12355, BN1765_RS12520